Lacticaseibacillus rhamnosus TK-F8B

Carbohydrate-active enzymes of this genome, by CAZy family (locus or protein name [GenBank protein]).
Taxonomy ID: 47715
Lineage: cellular organisms; Bacteria; Bacillati; Bacillota; Bacilli; Lactobacillales; Lactobacillaceae; Lacticaseibacillus
Glycoside Hydrolases (GH) in 44 proteins; GlycosylTransferases (GT) in 38 proteins; Carbohydrate Esterases (CE) in 3 proteins; Carbohydrate-Binding Modules (CBM) in 5 proteins

GH1 (7): GFB59_00840 [QPB46542.1]; GFB59_13940 [QPB48800.1]; GFB59_05800 [QPB47374.1]; GFB59_00490 [QPB46481.1]; GFB59_03460 (LacG) [QPB46993.1]; GFB59_15280 (LacG) [QPB49233.1]; GFB59_11295 [QPB48345.1]
GH2 (1): GFB59_00265 (UidA) [QPB46439.1]
GH3 (2): GFB59_03660 [QPB47027.1]; GFB59_01345 [QPB49050.1]
GH4 (2): GFB59_02600 [QPB46846.1]; GFB59_14070 [QPB49207.1]
GH13 (5): GFB59_10905 [QPB48273.1]; GFB59_14045 [QPB48818.1]; GFB59_03245 (TreC) [QPB49072.1]; GFB59_10465 [QPB48202.1]; GFB59_02525 [QPB46831.1]
GH25 (2): GFB59_02770 [QPB46877.1]; GFB59_05630 [QPB47346.1]
GH25+CBM50 (1): GFB59_07860 [QPB47741.1]
GH29 (3): GFB59_13840 [QPB48780.1]; GFB59_14285 [QPB48862.1]; GFB59_09665 [QPB48066.1]
GH31+CBM32 (1): GFB59_14390 [QPB48882.1]
GH32 (1): GFB59_10920 [QPB48275.1]
GH35 (1): GFB59_02085 [QPB46750.1]
GH36 (2): GFB59_10780 [QPB48250.1]; GFB59_05350 [QPB47296.1]
GH38 (3): GFB59_13955 [QPB48803.1]; GFB59_00480 [QPB46479.1]; GFB59_01220 [QPB46604.1]
GH59 (2): GFB59_00325 [QPB46449.1]; GFB59_00270 [QPB46440.1]
GH65 (1): GFB59_05065 [QPB47248.1]
GH73 (1): GFB59_05860 [QPB47384.1]
GH78 (1): GFB59_12630 [QPB48579.1]
GH125 (1): GFB59_13950 [QPB48802.1]
GH170 (3): GFB59_00670 [QPB46511.1]; GFB59_14670 [QPB48930.1]; GFB59_10760 [QPB48247.1]
GHnc (2): GFB59_07895 [QPB49131.1]; GFB59_01080 [QPB46581.1]
GT2 (14): GFB59_01830 [QPB46706.1]; GFB59_05830 [QPB47379.1]; GFB59_01825 [QPB46705.1]; GFB59_01900 [QPB46720.1]; GFB59_15295 [QPB49261.1]; GFB59_10565 [QPB48217.1]; GFB59_10350 [QPB48181.1]; GFB59_10375 [QPB48186.1]; GFB59_05755 [QPB47366.1]; GFB59_10325 [QPB48177.1]; GFB59_03705 [QPB47036.1]; GFB59_03440 [QPB46990.1]; GFB59_10630 (fragment) [QPB48226.1]; GFB59_01820 [QPB46704.1]
GT4 (9): GFB59_14935 [QPB48977.1]; GFB59_04440 [QPB47147.1]; GFB59_11775 [QPB48430.1]; GFB59_05945 [QPB47397.1]; GFB59_02140 [QPB46760.1]; GFB59_02145 [QPB46761.1]; GFB59_10320 [QPB48176.1]; GFB59_11770 [QPB48429.1]; GFB59_04445 [QPB47148.1]
GT5 (1): GFB59_10475 (GlgA) [QPB48203.1]
GT8 (2): GFB59_05335 [QPB47293.1]; GFB59_05340 [QPB47294.1]
GT28 (1): GFB59_06665 (MurG) [QPB47519.1]
GT32 (1): GFB59_10370 [QPB48185.1]
GT35 (1): GFB59_10470 (GlgP) [QPB49158.1]
GT51 (3): GFB59_04195 [QPB47128.1]; GFB59_07690 [QPB47709.1]; GFB59_09195 [QPB47989.1]
GT101 (1): GFB59_10615 [QPB48224.1]
GT111 (1): GFB59_10610 [QPB48223.1]
GT119 (2): GFB59_06885 [QPB47559.1]; GFB59_06180 [QPB47436.1]
GT122 (1): GFB59_10300 [QPB48172.1]
GT127 (1): GFB59_10605 [QPB48222.1]
CE4 (1): GFB59_10290 [QPB48170.1]
CE9 (2): GFB59_09595 (NagA) [QPB48056.1]; GFB59_02080 (NagA) [QPB46749.1]
CBM34+GH13 (1): GFB59_05060 [QPB49095.1]
CBM48+GH13 (1): GFB59_10490 (GlgB) [QPB48206.1]
CBM50 (1): GFB59_07170 [QPB47613.1]